Chlorocyclohexane and chlorobenzene degradation - Pseudoxanthomonas winnipegensis
KEGG pathway pwi00361
Organism: Pseudoxanthomonas winnipegensis (Prokaryotes > Bacteria > other Gammaproteobacteria > Pseudoxanthomonas)
Projected from a reference pathway through KEGG orthologs, so not all of it need apply to this organism.
Class: Metabolism > Xenobiotics biodegradation and metabolism

Reactions:
- 2,5-Dichloro-carboxymethylenebut-2-en-4-olide => 2,5-Dichloro-4-oxohex-2-enedioate. 2,5-Dichloro-carboxymethylenebut-2-en-4-olide + H2O <=> 2,5-Dichloro-4-oxohex-2-enedioate (R06835, EC 3.1.1.45). Catalysed by carboxymethylenebutenolidase: MWN52_07835.
- cis-2-Chloro-4-carboxymethylenebut-2-en-1,4-olide => 2-Chloromaleylacetate. cis-2-Chloro-4-carboxymethylenebut-2-en-1,4-olide + H2O <=> 2-Chloromaleylacetate (R05511, EC 3.1.1.45). Catalysed by carboxymethylenebutenolidase: MWN52_07835.
- trans-4-Carboxymethylenebut-2-en-4-olide => 2-Maleylacetate. trans-4-Carboxymethylenebut-2-en-4-olide + H2O <=> 2-Maleylacetate (R06838, EC 3.1.1.45). Catalysed by carboxymethylenebutenolidase: MWN52_07835.
- 4-Chlorocatechol => 3-Chloro-cis,cis-muconate. 4-Chlorocatechol + Oxygen <=> 3-Chloro-cis,cis-muconate (R04258, EC 1.13.11.1). Catalysed by catechol 1,2-dioxygenase: catA (MWN52_15000).
- cis-4-Carboxymethylenebut-2-en-4-olide => 2-Maleylacetate. cis-4-Carboxymethylenebut-2-en-4-olide + H2O <=> 2-Maleylacetate (R03893, EC 3.1.1.45). Catalysed by carboxymethylenebutenolidase: MWN52_07835.
- 3-Chloro-cis,cis-muconate => Protoanemonin. 3-Chloro-cis,cis-muconate <=> Protoanemonin + Hydrochloric acid + CO2 (R05390, EC 5.5.1.1). Catalysed by muconate cycloisomerase: MWN52_15010.
- Protoanemonin => cis-Acetylacrylate. Protoanemonin + H2O <=> cis-Acetylacrylate (R05510, EC 3.1.1.45). Catalysed by carboxymethylenebutenolidase: MWN52_07835.
- Tetrachlorocatechol => Tetrachloro-cis,cis-muconate. Tetrachlorocatechol + Oxygen <=> Tetrachloro-cis,cis-muconate (R09134, EC 1.13.11.1). Catalysed by catechol 1,2-dioxygenase: catA.
- 2,3,5-Trichlorodienelactone => 2,3,5-Trichloromaleylacetate. 2,3,5-Trichlorodienelactone + H2O <=> 2,3,5-Trichloromaleylacetate (R09136, EC 3.1.1.45). Catalysed by carboxymethylenebutenolidase: MWN52_07835.
